Oxidative phosphorylation in Rosistilla carotiformis

Class: Energy metabolism. Proteins placed by automatic annotation (unreviewed entries).

Member: cytochrome-c oxidase (EC 7.1.1.9). Genes: ctaD_1 (Poly24_32760, A0A518JVI8), ctaD_2 (Poly24_40860, A0A518JXV1)
  4 Fe(II)-[cytochrome c] + O2 + 8 H(+)(in) = 4 Fe(III)-[cytochrome c] + 2 H2O + 4 H(+)(out) [RHEA:11436]
